D-glycero-D-manno-heptose 7-phosphate biosynthesis in Pseudomonas sihuiensis

Class: Carbohydrate biosynthesis. Proteins placed by automatic annotation (unreviewed entries).

Sub-pathway: D-glycero-alpha-D-manno-heptose 7-phosphate and D-glycero-beta-D-manno-heptose 7-phosphate from sedoheptulose 7-phosphate
Step 1 of 1: D-sedoheptulose-7-phosphate isomerase (EC 5.3.1.28). Genes: gmhA (SAMN05216363_0069, A0A1H2L533), gmhA (SAMN05216363_4921, A0A1H2N8U7)
  2 D-sedoheptulose 7-phosphate = D-glycero-alpha-D-manno-heptose 7-phosphate + D-glycero-beta-D-manno-heptose 7-phosphate [RHEA:27489]
